Glycolysis in Dongia mobilis

Class: Carbohydrate degradation. Proteins placed by automatic annotation (unreviewed entries).

Sub-pathway: D-glyceraldehyde 3-phosphate and glycerone phosphate from D-glucose
Step 2 of 4: glucose-6-phosphate isomerase (EC 5.3.1.9). Genes: pgi (A8950_1612, A0A4R6WVI3), A8950_0421 (A0A4R6WW28)
  alpha-D-glucose 6-phosphate = beta-D-fructose 6-phosphate [RHEA:11816]
Step 3 of 4: 6-phosphofructokinase (EC 2.7.1.11). Genes: pfkA (A8950_1056, A0A4R6WVN0)
  beta-D-fructose 6-phosphate + ATP = beta-D-fructose 1,6-bisphosphate + ADP + H(+) [RHEA:16109]

Sub-pathway: D-glyceraldehyde 3-phosphate from glycerone phosphate
Step 1 of 1: triose-phosphate isomerase (EC 5.3.1.1). Genes: tpiA (A8950_3869, A0A4R6WJ61)
  D-glyceraldehyde 3-phosphate = dihydroxyacetone phosphate [RHEA:18585]

Sub-pathway: pyruvate from D-glyceraldehyde 3-phosphate
Step 2 of 5: phosphoglycerate kinase (EC 2.7.2.3). Genes: pgk (A8950_0290, A0A4R6WYB7)
  (2R)-3-phosphoglycerate + ATP = (2R)-3-phospho-glyceroyl phosphate + ADP [RHEA:14801]
Step 3 of 5: phosphoglycerate mutase (2,3-diphosphoglycerate-dependent) (EC 5.4.2.11); phosphoglycerate mutase (2,3-diphosphoglycerate-independent) (EC 5.4.2.12). Genes: gpmI (A8950_0534, A0A4R6X0L2)
  (2R)-2-phosphoglycerate = (2R)-3-phosphoglycerate [RHEA:15901]
Step 4 of 5: phosphopyruvate hydratase (EC 4.2.1.11). Genes: eno (A8950_2495, A0A4R6WRK7)
  (2R)-2-phosphoglycerate = phosphoenolpyruvate + H2O [RHEA:10164]
Step 5 of 5: pyruvate kinase (EC 2.7.1.40). Genes: A8950_0576 (A0A4R6WV31)
  pyruvate + ATP = phosphoenolpyruvate + ADP + H(+) [RHEA:18157]
